Gut microbiome atlas model msp_1360: Valine, leucine and isoleucine biosynthesis
Organism: unclassified Coprobacter (metagenomic species pangenome msp_1360)
12 reactions.
The model file names no subsystems; reactions are grouped by the subsystem or pathway that their identifiers have in BiGG, VMH, KEGG or MetaCyc, so a group may be only a fragment of its pathway.

- NADH + CO2 + 2-Oxobutyrate <=> NAD + D-erythro-3-Methylmalate in the cytosol. rxn00735 (EC 1.1.1.85), no gene assigned.
- H2O + Citraconate <=> D-erythro-3-Methylmalate in the cytosol. rxn02751, no gene assigned.
- 2-Isopropylmalate <=> H2O + 2-Isopropylmaleate in the cytosol. 2-Isopropylmalate hydro-lyase (EC 4.2.1.33), no gene assigned.
- 3-Isopropylmalate <=> H2O + 2-Isopropylmaleate in the cytosol. 3-Isopropylmalate hydro-lyase (EC 4.2.1.33), no gene assigned.
- NAD + 3-Isopropylmalate <=> NADH + H+ + 2-isopropyl-3-oxosuccinate in the cytosol. 3-Isopropylmalate:NAD+ oxidoreductase (EC 1.1.1.85), no gene assigned.
- NADPH + H+ + 2-Oxo-3-hydroxyisovalerate => NADP + 2,3-Dihydroxy-isovalerate in the cytosol. (R)-2,3-Dihydroxy-3-methylbutanoate:NADP+ oxidoreductase (EC 1.1.1.86), no gene assigned.
- H2O + Pyruvate + Acetyl-CoA => CoA + H+ + D-Citramalate in the cytosol. rxn05109 (EC 2.3.3.-, 2.3.1.182), no gene assigned.
- D-Citramalate <=> H2O + Citraconate in the cytosol. (R)-2-Methylmalate hydro-lyase (EC 4.2.1.35), no gene assigned.
- Pyruvate + H+ + 2-Oxobutyrate => CO2 + 2-Aceto-2-hydroxybutanoate in the cytosol. 2-aceto-2-hydroxybutanoate synthase (EC 4.1.3.18), no gene assigned.
- 2-Aceto-2-hydroxybutanoate <=> (R)-3-Hydroxy-3-methyl-2-oxopentanoate in the cytosol. (S)-2-Aceto-2-hydroxybutanoate:NADP+ oxidoreductase (isomerizing) (EC 1.1.1.86, 5.4.99.3), no gene assigned.
- NADPH + H+ + (R)-3-Hydroxy-3-methyl-2-oxopentanoate => NADP + 2,3-Dihydroxy-3-methylvalerate in the cytosol. (R)-2,3-Dihydroxy-3-methylpentanoate:NADP+ oxidoreductase (EC 1.1.1.86), no gene assigned.
- 2,3-Dihydroxy-3-methylvalerate => H2O + 3MOP in the cytosol. (R)-2,3-Dihydroxy-3-methylpentanoate hydro-lyase (EC 4.2.1.9), no gene assigned.